(S)-3-hydroxy-3-methylglutaryl-CoA degradation in Marinobacter fuscus

Class: Metabolic intermediate metabolism. Proteins placed by automatic annotation (unreviewed entries).

Sub-pathway: acetoacetate from (S)-3-hydroxy-3-methylglutaryl-CoA
Step 1 of 1: hydroxymethylglutaryl-CoA lyase (EC 4.1.3.4). Genes: C7H09_19250 (A0A2T1K3W4)
  (3S)-3-hydroxy-3-methylglutaryl-CoA = acetoacetate + acetyl-CoA [RHEA:24404]
